Phytohormone action > brassinosteroid > perception and signal transduction > receptor complex > receptor protein kinase (BRI/BRL)
Solanum lycopersicum, MapMan bin assignment (MapMan store resource 539)

Identifier: 11.3.2.1.1
Parent bin: Phytohormone action > brassinosteroid > perception and signal transduction > receptor complex

Genes assigned to this bin (3):
- CURL3 (brassinosteroid LRR receptor kinase)
- LOC101257062 (serine/threonine-protein kinase BRI1-like 2)
- Solyc07g066230
